MapMan bin: Coenzyme metabolism > chlorophyll metabolism > chlorophyll catabolism > PAO-phyllobilin pathway > pheophorbide a oxygenase (PAO)
Species: Brassica napus
Database: MapMan bin assignment (PLAZA 5.0)
Identifier: 7.13.2.5.3
Parent bin: Coenzyme metabolism > chlorophyll metabolism > chlorophyll catabolism > PAO-phyllobilin pathway

Genes assigned to this bin (2):
- A01p26740
- C01p34130
